PGA5: predicted functional interactions
Reactome functional interaction network. Organism: Homo sapiens.

PGA5 has a predicted functional interaction (classifier score) with PGC (0.91).